O-Antigen nucleotide sugar biosynthesis - Methanolobus psychrophilus
KEGG pathway mpy00541
Organism: Methanolobus psychrophilus (Prokaryotes > Archaea > Methanobacteriota > Methanolobus)
The steps and any description are KEGG's general ones. This genome's genes are matched to them by orthology.
Class: Metabolism > Glycan biosynthesis and metabolism

## dTDP-L-Rha biosynthesis, Glc-1P => dTDP-L-Rha (module M00793, complete in this genome)
1) D-Glucose 1-phosphate => dTDP-glucose. dTTP + D-Glucose 1-phosphate <=> Diphosphate + dTDP-glucose (R02328, EC 2.7.7.24). Catalysed by glucose-1-phosphate thymidylyltransferase: Mpsy_2375, Mpsy_2402, Mpsy_2690; UDP-N-acetylglucosamine diphosphorylase / glucose-1-phosphate thymidylyltransferase / UDP-N-acetylgalactosamine diphosphorylase / glucosamine-1-phosphate N-acetyltransferase / galactosamine-1-phosphate N-acetyltransferase: Mpsy_2687.
2) dTDP-glucose => dTDP-4-oxo-6-deoxy-D-glucose. dTDP-glucose <=> dTDP-4-oxo-6-deoxy-D-glucose + H2O (R06513, EC 4.2.1.46). Catalysed by dTDP-glucose 4,6-dehydratase: Mpsy_2374, Mpsy_2400.
3) dTDP-4-oxo-6-deoxy-D-glucose <=> dTDP-4-dehydro-beta-L-rhamnose (R06514, EC 5.1.3.13). Catalysed by dTDP-4-dehydrorhamnose 3,5-epimerase: Mpsy_2399.
4) dTDP-4-dehydro-beta-L-rhamnose => dTDP-L-rhamnose. dTDP-L-rhamnose + NADP+ <=> dTDP-4-dehydro-beta-L-rhamnose + NADPH + H+ (R02777, EC 1.1.1.133). Catalysed by dTDP-4-dehydrorhamnose reductase: Mpsy_2401.

## UDP-ManNAcA biosynthesis, UDP-GlcNAc => UDP-ManNAcA (module M01014, complete in this genome)
1) UDP-N-acetyl-alpha-D-glucosamine <=> UDP-N-acetyl-D-mannosamine (R00420, EC 5.1.3.14). Catalysed by UDP-N-acetylglucosamine 2-epimerase (non-hydrolysing): Mpsy_0546.
2) UDP-N-acetyl-D-mannosamine => UDP-N-acetyl-D-mannosaminouronate. UDP-N-acetyl-D-mannosamine + 2 NAD+ + H2O <=> UDP-N-acetyl-D-mannosaminouronate + 2 NADH + 2 H+ (R03317, EC 1.1.1.336). Catalysed by UDP-N-acetyl-D-mannosaminuronic acid dehydrogenase: Mpsy_0545, Mpsy_0710.

## UDP-GalNAcA biosynthesis, UDP-GlcNAc => UDP-GalNAcA (module M01036, partly present)
1) UDP-N-acetyl-alpha-D-glucosamine => UDP-N-acetyl-2-amino-2-deoxy-D-glucuronate. Reaction R00421. No gene is listed for this step.
2) UDP-N-acetyl-2-amino-2-deoxy-D-glucuronate <=> UDP-N-acetyl-D-galactosaminuronic acid (R08706, EC 5.1.3.45). Catalysed by UDP-N-acetylglucosamine/UDP-N-acetyl-alpha-D-glucosaminouronate 4-epimerase: Mpsy_0543.
3) From the substrate of step 1: UDP-N-acetyl-alpha-D-glucosamine <=> UDP-N-acetyl-D-galactosamine (R00418, EC 5.1.3.7). Catalysed by UDP-N-acetylglucosamine/UDP-N-acetyl-alpha-D-glucosaminouronate 4-epimerase: Mpsy_0543.
4) UDP-N-acetyl-D-galactosamine => UDP-N-acetyl-D-galactosaminuronic acid. Reaction R06894. No gene is listed for this step.

## Further reactions
UDP-N-acetyl-alpha-D-glucosamine => UDP-2-acetamido-2,6-dideoxy-beta-L-arabino-hexos-4-ulose. UDP-N-acetyl-alpha-D-glucosamine <=> UDP-2-acetamido-2,6-dideoxy-beta-L-arabino-hexos-4-ulose + H2O (R09697, EC 4.2.1.115). Catalysed by UDP-N-acetylglucosamine 4,6-dehydratase: Mpsy_2367.
UDP-glucose => UDP-glucuronate. UDP-glucose + H2O + 2 NAD+ <=> UDP-glucuronate + 2 NADH + 2 H+ (R00286, EC 1.1.1.22). Catalysed by UDPglucose 6-dehydrogenase: Mpsy_1841.
2,4-Bis(acetamido)-2,4,6-trideoxy-beta-L-altropyranose => Pseudaminic acid. 2,4-Bis(acetamido)-2,4,6-trideoxy-beta-L-altropyranose + Phosphoenolpyruvate + H2O <=> Pseudaminic acid + Orthophosphate (R09841, EC 2.5.1.97). Catalysed by pseudaminic acid synthase: Mpsy_2359.
GDP-mannose => GDP-4-dehydro-6-deoxy-D-mannose. GDP-mannose <=> GDP-4-dehydro-6-deoxy-D-mannose + H2O (R00888, EC 4.2.1.47). Catalysed by GDPmannose 4,6-dehydratase: Mpsy_2369, Mpsy_2373.
D-Mannose 1-phosphate <=> GDP-mannose. GTP + D-Mannose 1-phosphate <=> Diphosphate + GDP-mannose (R00885, EC 2.7.7.13). Catalysed by mannose-1-phosphate guanylyltransferase: Mpsy_2827; mannose-1-phosphate guanylyltransferase / mannose-6-phosphate isomerase: Mpsy_2376.
N-Acetyl-alpha-D-glucosamine 1-phosphate => UDP-N-acetyl-alpha-D-glucosamine. UTP + N-Acetyl-alpha-D-glucosamine 1-phosphate <=> Diphosphate + UDP-N-acetyl-alpha-D-glucosamine (R00416, EC 2.7.7.23). Catalysed by UDP-N-acetylglucosamine diphosphorylase / glucose-1-phosphate thymidylyltransferase / UDP-N-acetylgalactosamine diphosphorylase / glucosamine-1-phosphate N-acetyltransferase / galactosamine-1-phosphate N-acetyltransferase: Mpsy_2687.

## Modules complete in this genome
dTDP-L-Rha biosynthesis, Glc-1P => dTDP-L-Rha (M00793)
UDP-ManNAcA biosynthesis, UDP-GlcNAc => UDP-ManNAcA (M01014)
